Organism: Cenchrus purpureus
Source: MapMan bin assignment (PLAZA 5.0)

Genes assigned to this bin (3):
- GWHGAORA002121
- GWHGAORA030459
- GWHGAORA045952

MapMan bin: Phytohormone action > signalling peptides > NCRP (non-cysteine-rich-peptide) category > TDL-peptide activity > TDL-peptide receptor (EMS1/MSP1)
Identifier: 11.10.1.7.2
Parent bin: Phytohormone action > signalling peptides > NCRP (non-cysteine-rich-peptide) category > TDL-peptide activity
